EMBL GEMs Saccharomonospora saliphila YIM 90502: Pentose phosphate pathway
Organism: Saccharomonospora saliphila YIM 90502
9 reactions and 9 genes.
The model file names no subsystems; reactions are grouped by the subsystem or pathway that their identifiers have in BiGG, VMH, KEGG or MetaCyc, so a group may be only a fragment of its pathway.

- D-Glucose 6-phosphate + NADP+ ⇌ 6-phospho-D-glucono-1,5-lactone + H+ + NADPH in the cytosol. Glucose 6-phosphate dehydrogenase (EC 1.1.1.49), encoded by WP_019814784.1.
- 6-phospho-D-glucono-1,5-lactone + H2O → 6-Phospho-D-gluconate + H+ in the cytosol. 6-phosphogluconolactonase (EC 3.1.1.31), no gene assigned.
- 6-Phospho-D-gluconate → 2-Dehydro-3-deoxy-D-gluconate 6-phosphate + H2O in the cytosol. 6-phosphogluconate dehydratase (EC 4.2.1.12), encoded by WP_019815245.1.
- 2-Dehydro-3-deoxy-D-gluconate 6-phosphate → Glyceraldehyde 3-phosphate + Pyruvate in the cytosol. 2-dehydro-3-deoxy-phosphogluconate aldolase (EC 4.1.2.55), encoded by WP_019815244.1.
- Glyceraldehyde 3-phosphate + Sedoheptulose 7-phosphate ⇌ D-Erythrose 4-phosphate + D-Fructose 6-phosphate in the cytosol. Transaldolase (EC 2.2.1.2), encoded by WP_019813440.1.
- D-Erythrose 4-phosphate + D-Xylulose 5-phosphate ⇌ D-Fructose 6-phosphate + Glyceraldehyde 3-phosphate in the cytosol. Transketolase (EC 2.2.1.1), encoded by WP_019813442.1 or WP_019813877.1.
- Alpha-D-Ribose 5-phosphate + D-Xylulose 5-phosphate ⇌ Glyceraldehyde 3-phosphate + Sedoheptulose 7-phosphate in the cytosol. Transketolase (EC 2.2.1.1), encoded by WP_019813442.1 or WP_019813877.1.
- 6-Phospho-D-gluconate + NADP+ → CO2 + NADPH + D-Ribulose 5-phosphate in the cytosol. Phosphogluconate dehydrogenase (EC 1.1.1.44), encoded by WP_019815608.1.
- Alpha-D-Ribose 5-phosphate ⇌ D-Ribulose 5-phosphate in the cytosol. Ribose-5-phosphate isomerase (EC 5.3.1.6), encoded by WP_019819084.1 or WP_028661473.1.